Vascular smooth muscle contraction - Etheostoma spectabile (orangethroat darter)
KEGG pathway esp04270
Organism: Etheostoma spectabile (orangethroat darter) (Eukaryotes > Animals > Fishes > other Teleostei)
Projected from a reference pathway through KEGG orthologs, so not all of it need apply to this organism.
Class: Organismal Systems > Circulatory system

The vascular smooth muscle cell (VSMC) is a highly specialized cell whose principal function is contraction. On contraction, VSMCs shorten, thereby decreasing the diameter of a blood vessel to regulate the blood flow and pressure. The principal mechanisms that regulate the contractile state of VSMCs are changes in cytosolic Ca2+ concentration ([Ca2+]c). In response to vasoconstrictor stimuli, Ca2+ is mobilized from intracellular stores and/or the extracellular space to increase [Ca2+]c in VSMCs. The increase in [Ca2+]c, in turn, activates the Ca2+-CaM-MLCK pathway and stimulates MLC20 phosphorylation, leading to myosin-actin interactions and, hence, the development of contractile force. The sensitivity of contractile myofilaments or MLC20 phosphorylation to Ca2+ can be secondarily modulated by other signaling pathways. During receptor stimulation, the contractile force is greatly enhanced by the inhibition of myosin phosphatase. Rho/Rho kinase, PKC, and arachidonic acid have been proposed to play a pivotal role in this enhancement. The signaling events that mediate relaxation include the removal of a contractile agonist (passive relaxation) and activation of cyclic nucleotide-dependent signaling pathways in the continued presence of a contractile agonist (active relaxation). Active relaxation occurs through the inhibition of both Ca2+ mobilization and myofilament Ca2+ sensitivity in VSMCs.

## Interactions and regulation (reference wiring, genes placed by orthology)
  Key: -> activation, -| inhibition, => induced expression, =| repressed expression, --- binding, -+- dissociation, ..> indirect effect, -/- lost interaction, ... state change.
  Calcium cation -> calm2a group (calm2a, calm3a, calm1, calm1a, calml6, calml4a)
  calm2a group -> mylk4a group (mylk4a, mylk4b, mylk5, 116671707 [MYLK])
  mylk4a group -> myl6/myl9b/zgc:153867 (phosphorylation)
  agt -> agtr1b
  agtr1b -> gna11b group (gna11b, 116704803 [GNAQ], 116689828 [GNAQ], 116695435 [GNA11]); gna12a/gna13b/116671786 [GNA13]
  gna11b group -> proca1 group (proca1, pla2g12b, pla2g12a, pla2g10, pla2g3, pla2g4f.1, pla2g4ab, pla2g4c, pla2g6, 116690410 [PLA2G], 116704703 [PLA2G], 116676315 [PLA2G], 116705112 [PLA2G], 116689390 [PLA2G], 116704104 [PLA2G]); plcb1l group (plcb1l, plcb4b, plcb3, plcb2, 116705016 [PLCB])
  proca1 group -> Arachidonate
  plcb1l group -> D-myo-Inositol 1,4,5-trisphosphate; Diacylglycerol
  D-myo-Inositol 1,4,5-trisphosphate -> itpr1b/itpr2/116687772 [ITPR1]
  Diacylglycerol -> prkcaa group (prkcaa, prkcab, prkcb, prkcg, prkcda, prkcea, prkcha, prkcq, 116705456 [PRKCB], 116688666 [PRKCD], 116705557 [PRKCE])
  prkcaa group -> araf/braf/raf1a
  araf/braf/raf1a -> map2k1 group (map2k1, map2k2a, 116699426 [MAP2K2], 116699428 [MAP2K2]) (phosphorylation)
  map2k1 group -> mapk1/mapk3 (phosphorylation)
  mapk1/mapk3 -> lsp1a group (lsp1a, cald1a, lsp1, 116678359 [CALD1], 116694747 [CALD1]) (phosphorylation)
  gna12a/gna13b/116671786 [GNA13] -> avpr1aa/116673013 [AVPR1A]/116673250 [AVPR1A]; arhgef12b group (arhgef12b, arhgef12a, arhgef1, arhgef11)
  avpr1aa/116673013 [AVPR1A]/116673250 [AVPR1A] -> gna11b group
  arhgef12b group -> rhoaa group (rhoaa, rhoab, rhoca, 116692455 [RHOA], 116687703 [RHOA])
  rhoaa group -> rock1/rock2a/116705871 [ROCK2]
  rock1/rock2a/116705871 [ROCK2] -| ppp1cc group (ppp1cc, ppp1cab, ppp1caa, ppp1r12a, ppp1r12c, zmp:0000001167, 116679804 [PPP1C], 116706431 [PPP1C], 116707200 [PPP1C], 116669662 [PPP1C], 116689305 [PPP1C])
  ppp1cc group -| myl6/myl9b/zgc:153867 (dephosphorylation)
  L-Noradrenaline -> adra1aa group (adra1aa, adra1ab, adra1b, adra1d)
  adra1aa group -> gna11b group; gna12a/gna13b/116671786 [GNA13]
  20-HETE -| kcnma1a group (kcnma1a, kcnmb2a, kcnmb3, 116671648 [KCNMA1], 116695363 [KCNMB2], 116695652 [KCNMB2])
  edn1 group (edn1, edn2, 116690877 [EDN2], si:ch211-202p1.5, 116692828 [EDN3], 116688175 [EDN3]) -> ednraa/116679404 [EDNRA]
  ednraa/116679404 [EDNRA] -> gna11b group; gna12a/gna13b/116671786 [GNA13]
  avp -> avpr1aa/116673013 [AVPR1A]/116673250 [AVPR1A]
  Adenosine -> adora2ab group (adora2ab, adora2b, 116686678 [ADORA2A], 116689814 [ADORA2A])
  adora2ab group -> gnas/116688614 [GNAS]
  gnas/116688614 [GNAS] -> adcy1a group (adcy1a, adcy2a, adcy2b, adcy3a, adcy6a, adcy7, adcy8, adcy9a, adcy9b, 116699106 [ADCY1], 116706561 [ADCY3], 116686433 [ADCY3], 116698375 [ADCY5], 116684799 [ADCY5], 116692318 [ADCY6], si:dkey-206f10.1)
  adcy1a group -> 3',5'-Cyclic AMP
  3',5'-Cyclic AMP -> prkacbb/prkacba/prkacaa
  prkacbb/prkacba/prkacaa -> kcnma1a group
  prkacbb/prkacba/prkacaa -| mylk4a group; itpr1b/itpr2/116687772 [ITPR1]
  ppp1r14aa -| ppp1cc group
  calcb/calca -> calcrlb group (calcrlb, calcrl2, calcrla, ramp1, ramp2, 116673919 [RAMP1], 116698020 [RAMP1], 116672328 [RAMP3])
  calcrlb group -> gnas/116688614 [GNAS]
  adma/admb/adm2b -> calcrlb group
  Prostaglandin I2 -> ptgir
  ptgir -> gnas/116688614 [GNAS]
  14,15-EET/11,12-EET/8,9-EET -> kcnma1a group
  nppcl/nppal/nppc -> npr2/116696126 [NPR2]
  Nitric oxide -> gucy1a1 group (gucy1a1, gucy1a2, gucy1b2, gucy1b1)
  gucy1a1 group -> 3',5'-Cyclic GMP
  3',5'-Cyclic GMP -> prkg1
  prkg1 -> kcnma1a group; ppp1cc group
  prkg1 -> irag1 (phosphorylation)
  irag1 -| itpr1b/itpr2/116687772 [ITPR1]

## Genes
  adra1aa (116686642): adrenergic receptor alpha-1A [K04135]
  adra1ab (116703872): adrenergic receptor alpha-1A [K04135]
  adra1b (116697412): alpha-1B adrenergic receptor [K04136]
  adra1d (116699331): alpha-1D adrenergic receptor [K04137]
  agt (116704864): angiotensinogen isoform X1 [K09821]
  agtr1b (116672342): type-1 angiotensin II receptor [K04166]
  edn1 (116701917): endothelin-1 [K16366]
  116690877: endothelin-2-like isoform X1 [K16367]
  si:ch211-202p1.5 (116706824): endothelin-2-like [K16367]
  edn2 (116702115): endothelin-2-like [K16367]
  116692828: endothelin-3-like isoform X1 [K05227]
  116688175: endothelin-3-like isoform X1 [K05227]
  116679404: endothelin receptor type A [K04197]
  ednraa (116703024): endothelin-1 receptor [K04197]
  avp (116690114): vasotocin-neurophysin VT 1-like [K05242]
  avpr1aa (116694486): vasopressin V1a receptor [K04226]
  116673013: arginine vasopressin receptor 1A [K04226]
  116673250: arginine vasopressin receptor 1A [K04226]
  116704803: guanine nucleotide-binding protein G(q) subunit alpha-like isoform X1 [K04634]
  116689828: guanine nucleotide-binding protein G(q) subunit alpha [K04634]
  gna11b (116670588): guanine nucleotide-binding protein G(q) subunit alpha-like isoform X1 [K04635]
  116695435: guanine nucleotide-binding protein G(q) subunit alpha-like isoform X1 [K04635]
  116690410: phospholipase A2, minor isoenzyme-like [K01047; EC 3.1.1.4]
  proca1 (116674121): uncharacterized protein LOC116674121 [K01047; EC 3.1.1.4]
  116704703: phospholipase A2-like [K01047; EC 3.1.1.4]
  116676315: group XIIB secretory phospholipase A2-like protein [K01047; EC 3.1.1.4]
  116705112: group XIIB secretory phospholipase A2-like protein [K01047; EC 3.1.1.4]
  pla2g12b (116705164): group XIIB secretory phospholipase A2-like protein isoform X1 [K01047; EC 3.1.1.4]
  pla2g12a (116701343): group XIIA secretory phospholipase A2 [K01047; EC 3.1.1.4]
  pla2g10 (116702975): phospholipase A2-like [K01047; EC 3.1.1.4]
  116689390: LOW QUALITY PROTEIN: phospholipase A2-like [K01047; EC 3.1.1.4]
  pla2g3 (116704003): group 3 secretory phospholipase A2-like [K01047; EC 3.1.1.4]
  116704104: phospholipase A2-like [K01047; EC 3.1.1.4]
  pla2g4f.1 (116705632): cytosolic phospholipase A2 zeta-like [K16342; EC 3.1.1.4]
  pla2g4ab (116694957): cytosolic phospholipase A2 [K16342; EC 3.1.1.4]
  pla2g4c (116703408): cytosolic phospholipase A2 gamma isoform X1 [K16342; EC 3.1.1.4]
  pla2g6 (116700357): 85/88 kDa calcium-independent phospholipase A2 isoform X1 [K16343; EC 3.1.1.4]
  kcnma1a (116705702): calcium-activated potassium channel subunit alpha-1 isoform X1 [K04936]
  116671648: calcium-activated potassium channel subunit alpha-1 isoform X1 [K04936]
  kcnmb2a (116699205): calcium-activated potassium channel subunit beta-2-like [K04938]
  116695363: calcium-activated potassium channel subunit beta-2-like [K04938]
  116695652: calcium-activated potassium channel subunit beta-2-like [K04938]
  kcnmb3 (116699323): calcium-activated potassium channel subunit beta-3-like [K04939]
  cacna1c (116672836): voltage-dependent calcium channel L type alpha-1C [K04850]
  cacna1db (116692928): voltage-dependent calcium channel L type alpha-1D [K04851]
  116687621: voltage-dependent calcium channel L type alpha-1D [K04851]
  cacna1fa (116692878): voltage-dependent calcium channel L type alpha-1F [K04853]
  cacna1s (116692230): voltage-dependent L-type calcium channel subunit alpha-1S [K04857]
  calm2a (116705744): calmodulin-2 [K02183]
  calm3a (116678688): calmodulin-3 [K02183]
  calm1 (116706189): calmodulin-1 [K02183]
  calm1a (116670661): calmodulin-1 [K02183]
  calml6 (116687887): calmodulin-like protein 6 isoform X1 [K02183]
  calml4a (116688267): calmodulin-like protein 4 [K02183]
  116671707: myosin light chain kinase, smooth muscle-like isoform X1 [K00907; EC 2.7.11.18]
  mylk4a (116699211): LOW QUALITY PROTEIN: myosin light chain kinase 2, skeletal/cardiac muscle-like [K00907; EC 2.7.11.18]
  mylk4b (116695568): myosin light chain kinase family member 4 isoform X1 [K00907; EC 2.7.11.18]
  mylk5 (116702937): myosin light chain kinase, smooth muscle-like isoform X1 [K00907; EC 2.7.11.18]
  zgc:153867 (116692551): myosin light polypeptide 6 isoform X1 [K12751]
  myl6 (116688423): myosin light polypeptide 6 [K12751]
  myl9b (116688064): myosin regulatory light polypeptide 9 [K12755]
  myh9a (116705541): myosin-9-like isoform X1 [K10352]
  myh10 (116670305): myosin-10-like isoform X1 [K10352]
  myh11a (116695388): myosin-11-like isoform X1 [K10352]
  myh9 (116702842): myosin-9 [K10352]
  116702948: myosin-11-like isoform X1 [K10352]
  116703510: myosin-10 isoform X1 [K10352]
  116705016: 1-phosphatidylinositol 4,5-bisphosphate phosphodiesterase beta-1-like [K05858; EC 3.1.4.11]
  plcb1l (116706249): 1-phosphatidylinositol 4,5-bisphosphate phosphodiesterase beta-1 isoform X1 [K05858; EC 3.1.4.11]
  plcb4b (116706250): 1-phosphatidylinositol 4,5-bisphosphate phosphodiesterase beta-4 [K05858; EC 3.1.4.11]
  plcb3 (116686556): 1-phosphatidylinositol 4,5-bisphosphate phosphodiesterase beta-3-like [K05858; EC 3.1.4.11]
  plcb2 (116670665): 1-phosphatidylinositol 4,5-bisphosphate phosphodiesterase beta-2 isoform X1 [K05858; EC 3.1.4.11]
  itpr1b (116687305): inositol 1,4,5-triphosphate receptor type 1 [K04958]
  116687772: inositol 1,4,5-triphosphate receptor type 1 [K04958]
  itpr2 (116694480): LOW QUALITY PROTEIN: inositol 1,4,5-trisphosphate receptor type 2 [K04959]
  prkcaa (116670566): protein kinase C alpha type [K02677; EC 2.7.11.13]
  prkcab (116702478): protein kinase C alpha type isoform X1 [K02677; EC 2.7.11.13]
  116705456: protein kinase C beta type isoform X1 [K19662; EC 2.7.11.13]
  prkcb (116703070): protein kinase C beta type isoform X1 [K19662; EC 2.7.11.13]
  prkcg (116691362): protein kinase C alpha type-like isoform X1 [K19663; EC 2.7.11.13]
  prkcda (116688371): protein kinase C delta type-like [K06068; EC 2.7.11.13]
  116688666: protein kinase C delta type-like [K06068; EC 2.7.11.13]
  116705557: protein kinase C epsilon type-like isoform X1 [K18050; EC 2.7.11.13]
  prkcea (116671724): protein kinase C epsilon type [K18050; EC 2.7.11.13]
  prkcha (116669611): protein kinase C eta type [K18051; EC 2.7.11.13]
  prkcq (116673385): protein kinase C theta type isoform X1 [K18052; EC 2.7.11.13]
  araf (116689928): serine/threonine-protein kinase A-Raf [K08845; EC 2.7.11.1]
  braf (116673193): serine/threonine-protein kinase B-raf isoform X1 [K04365; EC 2.7.11.1]
  raf1a (116693071): RAF proto-oncogene serine/threonine-protein kinase isoform X1 [K04366; EC 2.7.11.1]
  map2k1 (116694773): dual specificity mitogen-activated protein kinase kinase 1 [K04368; EC 2.7.12.2]
  116699426: dual specificity mitogen-activated protein kinase kinase 2-like [K04369; EC 2.7.12.2]
  116699428: dual specificity mitogen-activated protein kinase kinase 2-like [K04369; EC 2.7.12.2]
  map2k2a (116695172): dual specificity mitogen-activated protein kinase kinase 2 [K04369; EC 2.7.12.2]
  mapk1 (116690322): mitogen-activated protein kinase 1 [K04371; EC 2.7.11.24]
  mapk3 (116703753): mitogen-activated protein kinase 1-like [K04371; EC 2.7.11.24]
  116678359: non-muscle caldesmon-like isoform X1 [K12327]
  lsp1a (116686754): non-muscle caldesmon-like [K12327]
  116694747: caldesmon-like [K12327]
  cald1a (116673075): caldesmon isoform X1 [K12327]
  lsp1 (116692381): lymphocyte-specific protein 1 [K12327]
  ppp1r14aa (116700164): protein phosphatase 1 regulatory subunit 14A-like [K12328]
  116679804: serine/threonine-protein phosphatase PP1-beta catalytic subunit-like [K06269; EC 3.1.3.16]
  116706431: serine/threonine-protein phosphatase PP1-beta catalytic subunit-like [K06269; EC 3.1.3.16]
  116707200: serine/threonine-protein phosphatase PP1-beta catalytic subunit [K06269; EC 3.1.3.16]
  116669662: serine/threonine-protein phosphatase PP1-beta catalytic subunit-like [K06269; EC 3.1.3.16]
  ppp1cc (116686659): serine/threonine-protein phosphatase PP1-gamma catalytic subunit [K06269; EC 3.1.3.16]
  ppp1cab (116671320): serine/threonine-protein phosphatase alpha-2 isoform-like [K06269; EC 3.1.3.16]
  ppp1caa (116702550): serine/threonine-protein phosphatase alpha-2 isoform-like [K06269; EC 3.1.3.16]
  116689305: serine/threonine-protein phosphatase PP1-gamma catalytic subunit A [K06269; EC 3.1.3.16]
  ppp1r12a (116673322): protein phosphatase 1 regulatory subunit 12A isoform X1 [K06270]
  ppp1r12c (116704390): protein phosphatase 1 regulatory subunit 12C [K17457]
  zmp:0000001167 (116694165): protein phosphatase 1 regulatory subunit 12C [K17457]
  gna12a (116705828): guanine nucleotide-binding protein subunit alpha-12 isoform X1 [K04346]
  gna13b (116702591): guanine nucleotide-binding protein subunit alpha-13 [K04639]
  116671786: guanine nucleotide-binding protein subunit alpha-13-like [K04639]
  arhgef12b (116700073): rho guanine nucleotide exchange factor 12-like isoform X1 [K07532]
  arhgef12a (116678893): rho guanine nucleotide exchange factor 12 isoform X1 [K07532]
  arhgef1 (116691325): LOW QUALITY PROTEIN: rho guanine nucleotide exchange factor 1 [K12330]
  arhgef11 (116707468): rho guanine nucleotide exchange factor 11 isoform X1 [K12331]
  rhoaa (116691940): rho-related GTP-binding protein RhoA-C [K04513]
  rhoab (116692018): rho-related GTP-binding protein RhoA-B-like [K04513]
  116692455: rho-related GTP-binding protein RhoA-C-like isoform X1 [K04513]
  116687703: rho-related GTP-binding protein RhoA-B [K04513]
  rhoca (116688259): rho-related GTP-binding protein RhoA-D isoform X1 [K04513]
  rock1 (116698610): rho-associated protein kinase 1 [K04514; EC 2.7.11.39]
  116705871: rho-associated protein kinase 2-like isoform X1 [K17388; EC 2.7.11.39]
  rock2a (116670634): rho-associated protein kinase 2 isoform X1 [K17388; EC 2.7.11.39]
  adora2ab (116704484): adenosine receptor A2a [K04266]
  116686678: adenosine receptor A2a [K04266]
  116689814: adenosine receptor A2a [K04266]
  adora2b (116700558): adenosine receptor A2b [K04267]
  ptgir (116678622): prostacyclin receptor [K04263]
  calcb (116693616): calcitonin gene-related peptide 2 isoform X1 [K12332]
  calca (116693673): calcitonin-1-like isoform X1 [K12332]
  adma (116692460): ADM [K12333]
  admb (116693619): ADM-like [K12333]
  adm2b (116694163): protein ADM2 [K25343]
  calcrlb (116673875): calcitonin gene-related peptide type 1 receptor-like isoform X1 [K04577]
  calcrl2 (116692779): calcitonin gene-related peptide type 1 receptor-like [K04577]
  calcrla (116688011): calcitonin gene-related peptide type 1 receptor [K04577]
  116673919: receptor activity-modifying protein 1-like [K08447]
  ramp1 (116687502): receptor activity-modifying protein 1-like isoform X1 [K08447]
  116698020: receptor activity-modifying protein 1-like [K08447]
  ramp2 (116703132): receptor activity-modifying protein 2 isoform X1 [K08448]
  116672328: receptor activity-modifying protein 3-like [K08449]
  gnas (116693014): guanine nucleotide-binding protein G(s) subunit alpha [K04632]
  116688614: guanine nucleotide-binding protein G(s) subunit alpha-like [K04632]
  116699106: adenylate cyclase type 1-like isoform X1 [K08041; EC 4.6.1.1]
  adcy1a (116695549): adenylate cyclase type 1-like [K08041; EC 4.6.1.1]
  adcy2a (116690645): adenylate cyclase type 2-like isoform X1 [K08042; EC 4.6.1.1]
  adcy2b (116701410): adenylate cyclase type 2 isoform X1 [K08042; EC 4.6.1.1]
  adcy3a (116699442): LOW QUALITY PROTEIN: adenylate cyclase type 3-like [K08043; EC 4.6.1.1]
  116706561: adenylate cyclase type 3-like isoform X1 [K08043; EC 4.6.1.1]
  116686433: adenylate cyclase type 3-like [K08043; EC 4.6.1.1]
  116698375: adenylate cyclase type 5-like [K08045; EC 4.6.1.1]
  116684799: adenylate cyclase type 5-like [K08045; EC 4.6.1.1]
  116692318: adenylate cyclase type 6-like [K08046; EC 4.6.1.1]
  adcy6a (116692820): adenylate cyclase type 6 isoform X1 [K08046; EC 4.6.1.1]
  adcy7 (116693865): adenylate cyclase type 7 isoform X1 [K08047; EC 4.6.1.1]
  adcy8 (116698871): LOW QUALITY PROTEIN: adenylate cyclase type 8 [K08048; EC 4.6.1.1]
  si:dkey-206f10.1 (116705853): adenylate cyclase type 8-like isoform X1 [K08048; EC 4.6.1.1]
  adcy9a (116706628): adenylate cyclase type 9-like isoform X1 [K08049; EC 4.6.1.1]
  adcy9b (116702848): adenylate cyclase type 9 isoform X1 [K08049; EC 4.6.1.1]
  prkacbb (116698669): cAMP-dependent protein kinase catalytic subunit beta isoform X1 [K04345; EC 2.7.11.11]
  prkacba (116695686): cAMP-dependent protein kinase catalytic subunit beta isoform X1 [K04345; EC 2.7.11.11]
  prkacaa (116703683): cAMP-dependent protein kinase catalytic subunit alpha isoform X1 [K04345; EC 2.7.11.11]
  nppa (116692173): natriuretic peptides A [K12334]
  nppcl (116691317): C-type natriuretic peptide 1 [K12336]
  nppal (116692174): C-type natriuretic peptide 3-like [K12336]
  nppc (116695477): C-type natriuretic peptide [K12336]
  npr2 (116704376): atrial natriuretic peptide receptor 2 [K12324; EC 4.6.1.2]
  116696126: atrial natriuretic peptide receptor 2-like [K12324; EC 4.6.1.2]
  prkg1 (116705324): cGMP-dependent protein kinase 1 isoform X1 [K07376; EC 2.7.11.12]
  irag1 (116691968): LOW QUALITY PROTEIN: protein MRVI1 [K12337]
  gucy1a1 (116699123): guanylate cyclase soluble subunit alpha-1 [K12318; EC 4.6.1.2]
  gucy1a2 (116686902): guanylate cyclase soluble subunit alpha-2 [K12318; EC 4.6.1.2]
  gucy1b2 (116673675): guanylate cyclase soluble subunit beta-2-like [K12319; EC 4.6.1.2]
  gucy1b1 (116699152): guanylate cyclase soluble subunit beta-1 [K12319; EC 4.6.1.2]

## Compounds on the reference map, across all species
Calcium cation; Diacylglycerol; Adenosine; Arachidonate; Potassium cation; Nitric oxide; L-Noradrenaline; 3',5'-Cyclic AMP; 3',5'-Cyclic GMP; D-myo-Inositol 1,4,5-trisphosphate; Prostaglandin I2; 20-HETE; 5,6-EET; 8,9-EET; 11,12-EET; 14,15-EET

## Related pathways
  Arachidonic acid metabolism; Calcium signaling pathway
